Organism: Jeotgalibaca ciconiae. Proteins placed by automatic annotation (unreviewed entries).

Member: glycine hydroxymethyltransferase (EC 2.1.2.1). Genes: glyA (EJN90_00470, A0A3S9H7C9)
  (6R)-5,10-methylene-5,6,7,8-tetrahydrofolate + glycine + H2O = (6S)-5,6,7,8-tetrahydrofolate + L-serine [RHEA:15481]
Member: methylenetetrahydrofolate reductase (NADH) (EC 1.5.1.54); methylenetetrahydrofolate reductase [NAD(P)H] (EC 1.5.1.20). Genes: metF (EJN90_09145, A0A3Q9BKX9)
  (6S)-5-methyl-5,6,7,8-tetrahydrofolate + NAD(+) = (6R)-5,10-methylene-5,6,7,8-tetrahydrofolate + NADH + H(+) [RHEA:19821]
Member: formate--tetrahydrofolate ligase (EC 6.3.4.3). Genes: fhs (EJN90_12290, A0A3Q9BLQ7)
  (6S)-5,6,7,8-tetrahydrofolate + formate + ATP = (6R)-10-formyltetrahydrofolate + ADP + phosphate [RHEA:20221]
Member: methenyltetrahydrofolate cyclohydrolase (EC 3.5.4.9); methylenetetrahydrofolate dehydrogenase (NADP(+)) (EC 1.5.1.5). Genes: folD (EJN90_13025, A0A3S9HDS2)
  (6R)-5,10-methenyltetrahydrofolate + H2O = (6R)-10-formyltetrahydrofolate + H(+) [RHEA:23700]
  (6R)-5,10-methylene-5,6,7,8-tetrahydrofolate + NADP(+) = (6R)-5,10-methenyltetrahydrofolate + NADPH [RHEA:22812]

Pathway: tetrahydrofolate interconversion (one-carbon metabolism) in Jeotgalibaca ciconiae.
